Protein biosynthesis > mRNA quality control > NMD Nonsense-Mediated Decay > effector protein (SMG7)
Selaginella moellendorffii, MapMan bin assignment (PLAZA 5.0)

Identifier: 17.3.2.6
Parent bin: Protein biosynthesis > mRNA quality control > NMD Nonsense-Mediated Decay

Genes assigned to this bin (1):
- SMO117G0112
